L-cysteine biosynthesis in Aspergillus aculeatus ATCC 16872

Class: Amino-acid biosynthesis. Proteins placed by automatic annotation (unreviewed entries).

Sub-pathway: L-cysteine from L-homocysteine and L-serine
Step 1 of 2: cystathionine beta-synthase (EC 4.2.1.22). Genes: ASPACDRAFT_74932 (A0A1L9X4H2)
  L-homocysteine + L-serine = L,L-cystathionine + H2O [RHEA:10112]
